Pathway: Glutathione metabolism - Cedecea davisae
KEGG pathway cdav00480
Organism: Cedecea davisae (Prokaryotes > Bacteria > Enterobacteria > Cedecea)
The steps and any description are KEGG's general ones. This genome's genes are matched to them by orthology.
Only part of this genome's gene assignments is listed here.
Class: Metabolism > Metabolism of other amino acids

[Glutathione biosynthesis, glutamate => glutathione (module M00118, complete in this genome)]
Step 1: L-Glutamate => gamma-L-Glutamyl-L-cysteine. ATP + L-Glutamate + L-Cysteine <=> ADP + Orthophosphate + gamma-L-Glutamyl-L-cysteine (R00894, EC 6.3.2.2). Catalysed by glutamate---cysteine ligase: gshA (ACG1VR_04135).
Step 2: gamma-L-Glutamyl-L-cysteine => Glutathione. ATP + gamma-L-Glutamyl-L-cysteine + Glycine <=> ADP + Orthophosphate + Glutathione (R00497, EC 6.3.2.3). Catalysed by glutathione synthase: gshB (ACG1VR_03160).

[Further reactions]
* NADPH + Glutathione disulfide => NADP+ + Glutathione. 2 Glutathione + NADP+ <=> Glutathione disulfide + NADPH + H+ (R00115, EC 1.8.1.7). Catalysed by glutathione reductase (NADPH): gorA (ACG1VR_00765).
* Glutathione => Cys-Gly + L-Glutamate. Glutathione + H2O <=> Cys-Gly + L-Glutamate (R00494, EC 3.4.19.13). Catalysed by gamma-glutamyltranspeptidase / glutathione hydrolase: ggt (ACG1VR_01070).
* Cys-Gly => Glycine + L-Cysteine. Cys-Gly + H2O <=> L-Cysteine + Glycine (R00899, EC 3.4.11.2, 3.4.11.23, 3.4.13.-). Catalysed by aminopeptidase N: pepN (ACG1VR_15615); dipeptidase D: pepD (ACG1VR_18625); PepB aminopeptidase: pepB (ACG1VR_05310).
* Glutathione + L-Amino acid => (5-L-Glutamyl)-L-amino acid + Cys-Gly. Glutathione + L-Amino acid <=> Cys-Gly + (5-L-Glutamyl)-L-amino acid (R01262, EC 2.3.2.2). Catalysed by gamma-glutamyltranspeptidase / glutathione hydrolase: ggt.
* Spermidine + Glutathione => Glutathionylspermidine. ATP + Glutathione + Spermidine <=> ADP + Orthophosphate + Glutathionylspermidine (R01917, EC 6.3.1.8). Catalysed by glutathionylspermidine amidase/synthetase: gss (ACG1VR_03055).
* Glutathionylspermidine => Spermidine + Glutathione. Glutathionylspermidine + H2O <=> Glutathione + Spermidine (R01918, EC 3.5.1.78). Catalysed by glutathionylspermidine amidase/synthetase: gss.
* R-S-Glutathione => R-S-Cysteinylglycine + L-Glutamate. R-S-Glutathione + H2O <=> R-S-Cysteinylglycine + L-Glutamate (R03916, EC 2.3.2.2). Catalysed by gamma-glutamyltranspeptidase / glutathione hydrolase: ggt.
* R-S-Cysteinylglycine => S-Substituted L-cysteine + Glycine. R-S-Cysteinylglycine + H2O <=> S-Substituted L-cysteine + Glycine (R04951, EC 3.4.11.2, 3.4.11.23, 3.4.13.-). Catalysed by aminopeptidase N: pepN; dipeptidase D: pepD; PepB aminopeptidase: pepB.
* NADP+ => NADPH. Isocitrate + NADP+ <=> 2-Oxoglutarate + CO2 + NADPH + H+ (R00267, EC 1.1.1.42). Catalysed by isocitrate dehydrogenase: icd (ACG1VR_14310).
* NADP+ => NADPH. 6-Phospho-D-gluconate + NADP+ <=> D-Ribulose 5-phosphate + CO2 + NADPH + H+ (R01528, EC 1.1.1.44). Catalysed by 6-phosphogluconate dehydrogenase: gndA (ACG1VR_07875).
* NADP+ => NADPH. beta-D-Glucose 6-phosphate + NADP+ <=> D-Glucono-1,5-lactone 6-phosphate + NADPH + H+ (R02736, EC 1.1.1.363, 1.1.1.49). Catalysed by glucose-6-phosphate 1-dehydrogenase: zwf (ACG1VR_09315).
* L-Ornithine => Putrescine. L-Ornithine <=> Putrescine + CO2 (R00670, EC 4.1.1.17). Catalysed by ornithine decarboxylase: ACG1VR_03070.

[Modules complete in this genome]
* Glutathione biosynthesis, glutamate => glutathione (M00118)
